L-arginine biosynthesis in Legionella steelei

Class: Amino-acid biosynthesis. Proteins placed by automatic annotation (unreviewed entries).

Sub-pathway: N(2)-acetyl-L-ornithine from L-glutamate
Step 1 of 4: amino-acid N-acetyltransferase (EC 2.3.1.1); glutamate N-acetyltransferase (EC 2.3.1.35). Genes: argJ (Lste_1807, A0A0W0ZI57)
  L-glutamate + acetyl-CoA = N-acetyl-L-glutamate + CoA + H(+) [RHEA:24292]
  N(2)-acetyl-L-ornithine + L-glutamate = N-acetyl-L-glutamate + L-ornithine [RHEA:15349]
Step 2 of 4: acetylglutamate kinase (EC 2.7.2.8). Genes: argB (Lste_1808, A0A0W0ZI34)
  N-acetyl-L-glutamate + ATP = N-acetyl-L-glutamyl 5-phosphate + ADP [RHEA:14629]
Step 3 of 4: N-acetyl-gamma-glutamyl-phosphate reductase (EC 1.2.1.38). Genes: asd_1 (Lste_1806, A0A0W0ZI36)
  N-acetyl-L-glutamate 5-semialdehyde + phosphate + NADP(+) = N-acetyl-L-glutamyl 5-phosphate + NADPH + H(+) [RHEA:21588]
Step 4 of 4: acetylornithine transaminase (EC 2.6.1.11). Genes: argD (Lste_2668, A0A0W0ZKX7)
  N(2)-acetyl-L-ornithine + 2-oxoglutarate = N-acetyl-L-glutamate 5-semialdehyde + L-glutamate [RHEA:18049]

Sub-pathway: carbamoyl phosphate from bicarbonate
Step 1 of 1: carbamoyl-phosphate synthase (glutamine-hydrolyzing) (EC 6.3.5.5). Genes: carA (Lste_0417, A0A0W0ZPD1)
  hydrogencarbonate + L-glutamine + 2 ATP + H2O = carbamoyl phosphate + L-glutamate + 2 ADP + phosphate + 2 H(+) [RHEA:18633]
  L-glutamine + H2O = L-glutamate + NH4(+) [RHEA:15889]
Step 1 of 1: carbamoyl-phosphate synthase (glutamine-hydrolyzing) (EC 6.3.5.5); carbamoyl-phosphate synthase (ammonia) (EC 6.3.4.16). Genes: carB_2 (Lste_1608, A0A0W0ZHB0)
  hydrogencarbonate + L-glutamine + 2 ATP + H2O = carbamoyl phosphate + L-glutamate + 2 ADP + phosphate + 2 H(+) [RHEA:18633]
  hydrogencarbonate + NH4(+) + 2 ATP = carbamoyl phosphate + 2 ADP + phosphate + 2 H(+) [RHEA:18029]

Sub-pathway: L-arginine from L-ornithine and carbamoyl phosphate
Step 2 of 3: argininosuccinate synthase (EC 6.3.4.5). Genes: argG (Lste_1791, A0A0W0ZI39)
  L-citrulline + L-aspartate + ATP = 2-(N(omega)-L-arginino)succinate + AMP + diphosphate + H(+) [RHEA:10932]
Step 3 of 3: argininosuccinate lyase (EC 4.3.2.1). Genes: argH (Lste_1790, A0A0W0ZI14)
  2-(N(omega)-L-arginino)succinate = fumarate + L-arginine [RHEA:24020]

Not placed at a step:
Other members. Genes: argR_1 (Lste_1795, A0A0W0ZHI9), argR_2 (Lste_1805, A0A0W0ZHU6)
